Gut microbiome atlas model msp_0356: One carbon pool by folate
Organism: unclassified Clostridiales 5 (metagenomic species pangenome msp_0356)
18 reactions.
The model file names no subsystems; reactions are grouped by the subsystem or pathway that their identifiers have in BiGG, VMH, KEGG or MetaCyc, so a group may be only a fragment of its pathway.

1. 5,6,7,8-Tetrahydrofolate:NAD+ oxidoreductase, EC 1.5.1.3
   NADH + H+ + Dihydrofolate -> NAD + Tetrahydrofolate  (cytosol)

2. Formate:tetrahydrofolate ligase (ADP-forming), EC 3.5.4.9, 6.3.4.3
   ATP + Formate + Tetrahydrofolate -> ADP + Phosphate + 10-Formyltetrahydrofolate  (cytosol)

3. 5,10-Methenyltetrahydrofolate 5-hydrolase(decyclizing), EC 3.5.4.9, 6.3.4.3
   H2O + 5-10-Methenyltetrahydrofolate <-> H+ + 10-Formyltetrahydrofolate  (cytosol)

4. 10-Formyltetrahydrofolate:L-methionyl-tRNA N-formyltransferase, EC 2.1.2.9
   10-Formyltetrahydrofolate + L-Methionyl-tRNA -> H+ + Tetrahydrofolate + N-Formylmethionyl-tRNA  (cytosol)

5. dihydrofolate reductase, EC 1.5.1.3
   2 NADP + Tetrahydrofolate -> 2 NADPH + 2 H+ + Folate  (cytosol)

6. 5,6,7,8-Tetrahydrofolate:NAD+ oxidoreductase, EC 1.5.1.3
   2 NAD + Tetrahydrofolate <-> 2 NADH + 2 H+ + Folate  (cytosol)

7. 5,6,7,8-Tetrahydrofolate:NADP+ oxidoreductase, EC 1.5.1.3
   NADPH + H+ + Dihydrofolate -> NADP + Tetrahydrofolate  (cytosol)

8. 5,10-methylenetetrahydrofolate:NAD+ oxidoreductase, EC 1.5.1.15
   NAD + 5-10-Methylenetetrahydrofolate <-> NADH + 5-10-Methenyltetrahydrofolate  (cytosol)

9. 5,10-methylenetetrahydrofolate:NADP+ oxidoreductase, EC 1.5.1.5
   NADP + 5-10-Methylenetetrahydrofolate <-> NADPH + 5-10-Methenyltetrahydrofolate  (cytosol)

10. S-Aminomethyldihydrolipoylprotein:(6S)-tetrahydrofolate, EC 2.1.2.10
   H2O + 5-10-Methenyltetrahydrofolate <-> H+ + 5-Formyltetrahydrofolate  (cytosol)

11. 5-Formyltetrahydrofolate cyclo-ligase (ADP-forming), EC 6.3.3.2
   ATP + 5-Formyltetrahydrofolate -> ADP + Phosphate + 5-10-Methenyltetrahydrofolate  (cytosol)

12. rxn03005, EC 2.1.2.2
   H2O + 5-10-Methenyltetrahydrofolate + GAR -> 2 H+ + Tetrahydrofolate + N-Formyl-GAR  (cytosol)

13. 5-Formyltetrahydrofolate:L-glutamate N-formiminotransferase, EC 2.1.2.5
   L-Glutamate + 5-Formyltetrahydrofolate -> H+ + Tetrahydrofolate + N-Formyl-L-glutamate  (cytosol)

14. 5-methyltetrahydrofolate:NADP+ oxidoreductase, EC 1.5.1.20, 1.7.99.5
   NADPH + H+ + 5-10-Methylenetetrahydrofolate -> NADP + 5-Methyltetrahydrofolate  (cytosol)

15. Dihydrofolate:NAD+ oxidoreductase, EC 1.5.1.3
   NAD + Dihydrofolate -> NADH + H+ + Folate  (cytosol)

16. Dihydrofolate:NADP+ oxidoreductase, EC 1.5.1.3
   NADP + Dihydrofolate -> NADPH + H+ + Folate  (cytosol)

17. 5-Formiminotetrahydrofolate ammonia-lyase (cyclizing), EC 4.3.1.4
   2 H+ + 5-Formiminotetrahydrofolate -> NH3 + 5-10-Methenyltetrahydrofolate  (cytosol)

18. 5-methyltetrahydrofolate:NAD+ oxidoreductase, EC 1.5.1.20
   NADH + H+ + 5-10-Methylenetetrahydrofolate -> NAD + 5-Methyltetrahydrofolate  (cytosol)